Photosynthesis > photophosphorylation > photosystem II > assembly > psbA-translation activator (HCF173)
Physcomitrium patens, MapMan bin assignment (MapMan store resource 542)

Identifier: 1.1.1.3.17
Parent bin: Photosynthesis > photophosphorylation > photosystem II > assembly

Genes assigned to this bin (2):
- pp3c16_11160v3.1
- pp3c25_2890v3.1
